MapMan bin: Secondary metabolism > terpenoids > carotenoid biosynthesis > xanthophylls > carotenoid hydroxylase activities
Species: Sequoiadendron giganteum
Database: MapMan bin assignment (PLAZA 5.0)
Identifier: 9.1.6.2.1
Parent bin: Secondary metabolism > terpenoids > carotenoid biosynthesis > xanthophylls
Child terms with annotated genes: Secondary metabolism > terpenoids > carotenoid biosynthesis > xanthophylls > carotenoid hydroxylase activities > carotenoid beta-ring hydroxylase (BCH) (5); Secondary metabolism > terpenoids > carotenoid biosynthesis > xanthophylls > carotenoid hydroxylase activities > carotenoid beta-ring hydroxylase (LUT5) (1)

Secondary metabolism > terpenoids > carotenoid biosynthesis > xanthophylls > carotenoid hydroxylase activities > carotenoid beta-ring hydroxylase (BCH) (5):
SEGI_08448, SEGI_40743, SEGI_18427, SEGI_21012, SEGI_15696

Secondary metabolism > terpenoids > carotenoid biosynthesis > xanthophylls > carotenoid hydroxylase activities > carotenoid beta-ring hydroxylase (LUT5) (1):
SEGI_13377
